Galactose metabolism in Modestobacter italicus

Class: Carbohydrate metabolism. Proteins placed by automatic annotation (unreviewed entries).

Member: UDP-glucose 4-epimerase (EC 5.1.3.2). Genes: exoB (MODMU_0869, I4ESF6), galE (MODMU_4820, I4F3I8)
  UDP-alpha-D-glucose = UDP-alpha-D-galactose [RHEA:22168]
Other members. Genes: galT (MODMU_4616, I4F2Y6)
